NAD(+) biosynthesis in Bythopirellula polymerisocia

Class: Cofactor biosynthesis. Proteins placed by automatic annotation (unreviewed entries).

Sub-pathway: iminoaspartate from L-aspartate (oxidase route)
Step 1 of 1: L-aspartate oxidase (EC 1.4.3.16). Genes: nadB (Pla144_42230, A0A5C6CF68)
  L-aspartate + O2 = iminosuccinate + H2O2 [RHEA:25876]

Sub-pathway: quinolinate from iminoaspartate
Step 1 of 1: quinolinate synthase (EC 2.5.1.72). Genes: nadA (Pla144_05030, A0A5C6D1L4)
  iminosuccinate + dihydroxyacetone phosphate = quinolinate + phosphate + 2 H2O + H(+) [RHEA:25888]

Sub-pathway: nicotinate D-ribonucleotide from quinolinate
Step 1 of 1: nicotinate-nucleotide diphosphorylase (carboxylating) (EC 2.4.2.19). Genes: nadC (Pla144_48810, A0A5C6C9I7)
  nicotinate beta-D-ribonucleotide + CO2 + diphosphate = quinolinate + 5-phospho-alpha-D-ribose 1-diphosphate + 2 H(+) [RHEA:12733]

Sub-pathway: deamido-NAD(+) from nicotinate D-ribonucleotide
Step 1 of 1: nicotinate-nucleotide adenylyltransferase (EC 2.7.7.18). Genes: nadD (Pla144_40940, A0A5C6CGE7)
  nicotinate beta-D-ribonucleotide + ATP + H(+) = deamido-NAD(+) + diphosphate [RHEA:22860]

Sub-pathway: NAD(+) from deamido-NAD(+) (L-Gln route)
Step 1 of 1: NAD(+) synthase (glutamine-hydrolyzing) (EC 6.3.5.1). Genes: nadE (Pla144_14400, A0A5C6CT85)
  deamido-NAD(+) + L-glutamine + ATP + H2O = L-glutamate + AMP + diphosphate + NAD(+) + H(+) [RHEA:24384]
